A KEGG organism pathway
Organism: Geodermatophilus sp. DSM 44513
Genes are placed on KEGG's reference pathway by orthology. The organism may not use every step.
Only part of this genome's gene assignments is listed here.

Reactions
  Sulfate <=> Adenylyl sulfate. ATP + Sulfate <=> Diphosphate + Adenylyl sulfate (R00529, EC 2.7.7.4). Catalysed by sulfate adenylyltransferase subunit 2: cysD (RTG05_19240).

Name of this pathway: Sulfur metabolism - Geodermatophilus sp. DSM 44513
KEGG pathway geod00920
Class: Metabolism > Energy metabolism
